Organism: Mus musculus
Source: Rat Genome Database Pathway Ontology annotations
Evidence codes: ISO sequence orthology

Genes annotated directly: ISO from SMPDB (6):
- Cyp3a11 (cytochrome P450, family 3, subfamily a, polypeptide 11)
- Slc6a2 (solute carrier family 6 (neurotransmitter transporter, noradrenalin), member 2)
- Cyp1a2 (cytochrome P450, family 1, subfamily a, polypeptide 2)
- Slc6a4 (solute carrier family 6 (neurotransmitter transporter, serotonin), member 4)
- Cyp2d22 (cytochrome P450, family 2, subfamily d, polypeptide 22)
- Cyp2c38 (cytochrome P450, family 2, subfamily c, polypeptide 38)

Pathway: imipramine pharmacokinetics pathway
The pathway of processing - absorption, distribution, metabolism or elimination - of imipramine. Genetic variations can result in changes in the availability of the drug.
Identifier: PW:0001986
Parent terms: is a imipramine drug pathway
